Siroheme biosynthesis in Pedobacter kyonggii

Class: Porphyrin-containing compound metabolism. Proteins placed by automatic annotation (unreviewed entries).

Sub-pathway: sirohydrochlorin from precorrin-2
Step 1 of 1: precorrin-2 dehydrogenase (EC 1.3.1.76). Genes: EYS08_05490 (A0A4V2JH70)
  precorrin-2 + NAD(+) = sirohydrochlorin + NADH + 2 H(+) [RHEA:15613]
